Organism: Cucumis sativus
Source: CucumberCyc enzyme list, placed on PMN pathways by enzyme name (computationally predicted pathway/genome database)
The source copy stores no step order; order and directions below are inferred from shared metabolites.

Steps:
1. GDP-β-L-gulose <=> GDP-α-D-mannose (EC 5.1.3)
   no enzyme is linked to this step in the database
2. GDP-α-D-mannose <=> GDP-β-L-galactose (EC 5.1.3.18)
   enzyme: GDP-D-mannose:GDP-L-gulose epimerase, encoded by Cucsa.133300

Genes (1): Cucsa.133300

The pathway described above is: GDP-L-galactose biosynthesis

Identifier: PWY-5115
Pathway class: GDP-sugar Biosynthesis
Linked pathways: GDP-α-D-mannose -> GDP-mannose biosynthesis; GDP-β-L-galactose -> L-ascorbate biosynthesis I (L-galactose pathway)
Evidence in the reference record: computational

Summary (from the reference record of this pathway):
General Information: GDP-L-galactose is a nucleotide-sugar that is used as biosynthetic precursor of L-galactosyl residues in polysaccharides and oligosaccharides in plants [PMID 15134748, 14991405]. The L-galactosyl residues of cell wall polysaccharides, as well as those of glycoproteins only represent relatively minor components of those compounds, which helps explain the relative scarcity of information available concerning their biosynthesis. Importantly, GDP-L-galactose is also used in L-ascorbate biosynthesis I (L-galactose pathway) in plants. Enzymatic steps: The key enzyme for the conversion of GDP-D-mannose to GDP-L-galactose is the bifunctional GDP-D-mannose 3",5"-epimerase (GME) which catalyzes the reversible, dual epimerization of GDP-D-mannose into both GDP-L-galactose and GDP-L-gulose [PMID 12954627, 16413588].
